# Plant hormone signal transduction - Chenopodium quinoa (quinoa)
KEGG pathway cqi04075
Organism: Chenopodium quinoa (quinoa) (Eukaryotes > Plants > Eudicots > Goosefoot family)
Projected from a reference pathway through KEGG orthologs, so not all of it need apply to this organism.
Only part of this genome's gene assignments is listed here.
Class: Environmental Information Processing > Signal transduction

Interactions and regulation (reference wiring, genes placed by orthology):
- Key: -> activation, -| inhibition, => induced expression, =| repressed expression, --- binding, -+- dissociation, ..> indirect effect, -/- lost interaction, ... state change.
- Indole-3-acetate is linked to 110693523 [TIR1] group (110693523 [TIR1], 110706796 [TIR1], 110708514 [TIR1], 110710125 [TIR1], 110737015 [TIR1]) and the complex of 110711585 [TMK] group (110711585 [TMK], 110718606 [TMK], 110735411 [TMK], 110739999 [TMK]) + 110694945 [ABP] (relation type not given)
- 110693523 [TIR1] group -| 110707742 [IAA] group (110707742 [IAA], 110708435 [IAA], 110713415 [IAA], 110715364 [IAA]) (ubiquitination)
- 110707742 [IAA] group -+- 110693686 [ARF]/110721809 [ARF]
- 110693686 [ARF]/110721809 [ARF] => 110707742 [IAA] group; 110685207 [GH3] group (110685207 [GH3], 110701743 [GH3], 110709989 [GH3], 110718829 [GH3], 110727852 [GH3]); 110683328 [SAUR] group (110683328 [SAUR], 110690506 [SAUR], 110696406 [SAUR], 110713500 [SAUR], 110718453 [SAUR], 110718847 [SAUR], 110721831 [SAUR], 110731698 [SAUR], 110732161 [SAUR], 110736991 [SAUR], 110737648 [SAUR], 110738660 [SAUR])
- 110711585 [TMK] group -> 110707742 [IAA] group; 110706135 [MKK4_5]/110713126 [MKK4_5] (phosphorylation)
- 110711585 [TMK] group -| 110690946 [PP2C] group (110690946 [PP2C], 110696088 [PP2C], 110712016 [PP2C], 110719675 [PP2C], 110722303 [PP2C], 110733331 [PP2C]) (phosphorylation)
- 110706135 [MKK4_5]/110713126 [MKK4_5] -> 110701605 [MPK3]/110738704 [MPK6] (phosphorylation)
- 110705837 [ARR-B]/110712402 [ARR-B] => 110698077 [ARR-A] group (110698077 [ARR-A], 110700472 [ARR-A], 110709768 [ARR-A], 110712838 [ARR-A], 110713648 [ARR-A], 110716140 [ARR-A], 110716149 [ARR-A], 110738319 [ARR-A], 110738392 [ARR-A])
- Gibberellin A1/Gibberellin A4 is linked to 110708561 [GID1] (relation type not given)
- 110708561 [GID1] -> 110694429 [DELLA]
- 110694429 [DELLA] -+- 110700658 [PIF]/110736579 [PIF3]
- 110708523 [GID2]/110737011 [GID2] -| 110694429 [DELLA] (ubiquitination)
- Abscisate is linked to 110699593 [PYL] group (110699593 [PYL], 110705293 [PYL], 110710755 [PYL], 110725164 [PYL], 110730187 [PYL], 110730451 [PYL], 110733886 [PYL]) (relation type not given)
- 110699593 [PYL] group -| 110690946 [PP2C] group
- 110690946 [PP2C] group -| 110700137 [SNRK2]/110718285 [SNRK2]/110732426 [SNRK2] (dephosphorylation)
- 110700137 [SNRK2]/110718285 [SNRK2]/110732426 [SNRK2] -> 110684434 [ABF] group (110684434 [ABF], 110688035 [ABF], 110701221 [ABF], 110721693 [ABF], 110729388 [ABF])
- Ethylene is linked to 110689785 [ETR] group (110689785 [ETR], 110727942 [ETR], 110729320 [ETR], 110737158 [ETR], 110739076 [ETR]) (relation type not given)
- 110705077 [EBF1_2] group (110705077 [EBF1_2], 110707954 [EBF1_2], 110725630 [EBF1_2], 110733587 [EBF1_2]) -| 110686605 [EIN3] (ubiquitination)
- 110686605 [EIN3] -> 110718161 [ERF1]/110733129 [ERF1]
- Brassinolide is linked to 110695227 [BRI1] (relation type not given)
- the complex of 110695227 [BRI1] + 110690022 [BAK1] -> 110719518 [BSK] (phosphorylation)
- the complex of 110695227 [BRI1] + 110690022 [BAK1] -+- 110696559 [BKI1]
- 110706135 [MKK4_5]/110713126 [MKK4_5] -> 110738704 [MPK6] (phosphorylation)
- 110738704 [MPK6] -> 110696496 [EIN2] (indirect effect)
- 110696496 [EIN2] -> 110686605 [EIN3]
- (-)-Jasmonoyl-L-isoleucine is linked to 110690919 [COI-1] group (110690919 [COI-1], 110699231 [COI-1], 110707671 [COI-1], 110733401 [COI-1]) (relation type not given)
- 110690919 [COI-1] group -| 110711702 [JAZ]/110721818 [JAZ] (ubiquitination)
- 110711702 [JAZ]/110721818 [JAZ] -+- 110732543 [MYC2]
- 110686390 [BZR1_2] => 110707249 [TCH4]/110709626 [TCH4]/110712159 [TCH4]; 110682574 [CYCD3]/110701729 [CYCD3]
- Salicylate is linked to 110683051 [NPR1] group (110683051 [NPR1], 110710576 [NPR1], 110712842 [NPR1], 110713004 [NPR1]) (relation type not given)
- 110683051 [NPR1] group -> 110688854 [TGA] group (110688854 [TGA], 110691246 [TGA], 110691401 [TGA], 110710535 [TGA])
- 110688854 [TGA] group => 110685017 [PR1] group (110685017 [PR1], 110685023 [PR1], 110685024 [PR1], 110689888 [PR1], 110689903 [PR1], 110693802 [PR1], 110712506 [PR1], 110727644 [PR1], 110739937 [PR1], 110740005 [PR1], 110740006 [PR1], 110740007 [PR1], 110740134 [PR1])
- 110691482 [CPK] group (110691482 [CPK], 110696040 [CPK], 110711783 [CPK], 110717453 [CPK], 110717530 [CPK], 110723841 [CPK], 110731335 [CPK], 110733809 [CPK], 110735430 [CPK]) -> 110692005 [glnA] group (110692005 [glnA], 110694878 [glnA], 110696010 [glnA], 110702073 [glnA], 110722428 [glnA], 110731977 [glnA]) (phosphorylation)

Genes:
- 110711585: receptor-like kinase TMK4 [K00924; EC 2.7.11.1]
- 110718606: receptor protein kinase TMK1-like [K00924; EC 2.7.11.1]
- 110735411: receptor protein kinase TMK1-like [K00924; EC 2.7.11.1]
- 110739999: LOW QUALITY PROTEIN: receptor protein kinase TMK1-like [K00924; EC 2.7.11.1]
- 110692005: glutamine synthetase nodule isozyme-like [K01915; EC 6.3.1.2]
- 110694878: glutamine synthetase, chloroplastic [K01915; EC 6.3.1.2]
- 110696010: glutamine synthetase, chloroplastic-like [K01915; EC 6.3.1.2]
- 110702073: glutamine synthetase nodule isozyme-like [K01915; EC 6.3.1.2]
- 110722428: glutamine synthetase cytosolic isozyme [K01915; EC 6.3.1.2]
- 110731977: glutamine synthetase cytosolic isozyme 1-1-like [K01915; EC 6.3.1.2]
- 110688978: probable calcium-binding protein CML45 [K02183]
- 110697297: calmodulin-like [K02183]
- 110711868: calmodulin-7-like [K02183]
- 110714480: probable calcium-binding protein CML45 [K02183]
- 110715002: calmodulin [K02183]
- 110719881: calmodulin [K02183]
- 110720050: calmodulin-2/4 [K02183]
- 110730380: probable calcium-binding protein CML45 [K02183]
- 110730381: probable calcium-binding protein CML45 [K02183]
- 110730382: probable calcium-binding protein CML45 [K02183]
- 110738216: calmodulin-like [K02183]
- 110740328: calmodulin-7-like [K02183]
- 110736579: transcription factor PIF3-like isoform X1 [K12126]
- 110691482: calcium-dependent protein kinase 32-like [K13412; EC 2.7.11.1]
- 110696040: calcium-dependent protein kinase 8-like [K13412; EC 2.7.11.1]
- 110711783: CDPK-related kinase 7-like [K13412; EC 2.7.11.1]
- 110717453: calcium-dependent protein kinase 24-like [K13412; EC 2.7.11.1]
- 110717530: CDPK-related kinase 5-like [K13412; EC 2.7.11.1]
- 110723841: calcium-dependent protein kinase 33-like isoform X1 [K13412; EC 2.7.11.1]
- 110731335: calcium-dependent protein kinase 2-like [K13412; EC 2.7.11.1]
- 110733809: calcium-dependent protein kinase 26-like isoform X1 [K13412; EC 2.7.11.1]
- 110735430: calcium-dependent protein kinase 26-like [K13412; EC 2.7.11.1]
- 110706135: mitogen-activated protein kinase kinase 5-like [K13413; EC 2.7.12.2]
- 110713126: mitogen-activated protein kinase kinase 5-like [K13413; EC 2.7.12.2]
- 110695227: systemin receptor SR160-like [K13415; EC 2.7.10.1, 2.7.11.1]
- 110690022: BRASSINOSTEROID INSENSITIVE 1-associated receptor kinase 1-like [K13416; EC 2.7.10.1, 2.7.11.1]
- 110732543: transcription factor MYC2-like [K13422]
- 110685017: pathogenesis-related protein 1A-like [K13449]
- 110685023: basic form of pathogenesis-related protein 1-like [K13449]
- 110685024: pathogenesis-related protein PRB1-3-like [K13449]
- 110689888: pathogenesis-related protein 1A1-like [K13449]
- 110689903: pathogenesis-related protein 1A1-like [K13449]
- 110693802: pathogenesis-related protein 1A1-like [K13449]
- 110712506: pathogenesis-related protein 1-like [K13449]
- 110727644: basic form of pathogenesis-related protein 1-like [K13449]
- 110739937: pathogenesis-related protein 1-like [K13449]
- 110740005: pathogenesis-related protein 1A-like [K13449]
- 110740006: basic form of pathogenesis-related protein 1-like [K13449]
- 110740007: pathogenesis-related protein PRB1-3-like [K13449]
- 110740134: pathogenesis-related protein PRB1-3-like [K13449]
- 110690919: coronatine-insensitive protein 1-like [K13463]
- 110699231: coronatine-insensitive protein 1-like [K13463]
- 110707671: coronatine-insensitive protein 1-like isoform X1 [K13463]
- 110733401: coronatine-insensitive protein 1-like [K13463]
- 110711702: protein TIFY 9-like isoform X1 [K13464]
- 110721818: protein TIFY 10B-like [K13464]
- 110688854: transcription factor TGA7-like [K14431]
- 110691246: transcription factor TGA2-like [K14431]
- 110691401: bZIP transcription factor TGA10-like [K14431]
- 110710535: transcription factor TGA2.3-like [K14431]
- 110684434: ABSCISIC ACID-INSENSITIVE 5-like protein 5 [K14432]
- 110688035: bZIP transcription factor 23-like [K14432]
- 110701221: ABSCISIC ACID-INSENSITIVE 5-like protein 2 [K14432]
- 110721693: bZIP transcription factor 27-like isoform X1 [K14432]
- 110729388: protein ABSCISIC ACID-INSENSITIVE 5-like isoform X1 [K14432]
- 110707742: auxin-responsive protein IAA27-like isoform X1 [K14484]
- 110708435: auxin-induced protein 22D-like [K14484]
- 110713415: auxin-responsive protein IAA9-like [K14484]
- 110715364: auxin-responsive protein IAA26-like [K14484]
- 110693523: protein TRANSPORT INHIBITOR RESPONSE 1-like [K14485]
- 110706796: protein TRANSPORT INHIBITOR RESPONSE 1-like [K14485]
- 110708514: protein TRANSPORT INHIBITOR RESPONSE 1-like [K14485]
- 110710125: protein TRANSPORT INHIBITOR RESPONSE 1-like [K14485]
- 110737015: protein TRANSPORT INHIBITOR RESPONSE 1-like [K14485]
- 110693686: auxin response factor 3-like [K14486]
- 110721809: auxin response factor 7-like isoform X1 [K14486]
- 110685207: indole-3-acetic acid-amido synthetase GH3.10 [K14487]
- 110701743: probable indole-3-acetic acid-amido synthetase GH3.1 [K14487]
- 110709989: probable indole-3-acetic acid-amido synthetase GH3.6 [K14487]
- 110718829: probable indole-3-acetic acid-amido synthetase GH3.1 [K14487]
- 110727852: putative indole-3-acetic acid-amido synthetase GH3.9 [K14487]
- 110683328: auxin-induced protein X15-like [K14488]
- 110690506: auxin-responsive protein SAUR72-like [K14488]
- 110696406: auxin-responsive protein SAUR71-like [K14488]
- 110713500: auxin-responsive protein SAUR32-like [K14488]
- 110718453: auxin-responsive protein SAUR21-like [K14488]
- 110718847: auxin-responsive protein SAUR21-like [K14488]
- 110721831: uncharacterized protein LOC110721831 [K14488]
- 110731698: auxin-responsive protein SAUR32-like [K14488]
- 110732161: auxin-responsive protein SAUR50-like [K14488]
- 110736991: auxin-responsive protein SAUR64-like [K14488]
- 110737648: auxin-responsive protein SAUR66-like [K14488]
- 110738660: auxin-responsive protein SAUR63-like [K14488]
- 110705837: two-component response regulator ARR12-like isoform X1 [K14491]
- 110712402: two-component response regulator ARR11-like [K14491]
- 110698077: two-component response regulator ARR17-like isoform X1 [K14492]
- 110700472: two-component response regulator ARR6-like isoform X1 [K14492]
- 110709768: two-component response regulator ORR9-like isoform X1 [K14492]
- 110712838: two-component response regulator ARR9 [K14492]
- 110713648: two-component response regulator ARR17-like isoform X1 [K14492]
- 110716140: two-component response regulator ORR9-like [K14492]
- 110716149: two-component response regulator ORR9-like [K14492]
- 110738319: two-component response regulator ORR5-like [K14492]
- 110738392: two-component response regulator ORR9-like [K14492]
- 110708561: gibberellin receptor GID1C-like [K14493; EC 3.-.-.-]
- 110694429: DELLA protein GAI-like [K14494]
- 110708523: F-box protein GID2-like [K14495]
- 110737011: F-box protein GID2-like [K14495]
- 110699593: abscisic acid receptor PYL2-like [K14496]
- 110705293: LOW QUALITY PROTEIN: abscisic acid receptor PYL2-like [K14496]
- 110710755: abscisic acid receptor PYL4-like [K14496]
- 110725164: abscisic acid receptor PYL9-like [K14496]
- 110730187: abscisic acid receptor PYR1-like [K14496]
- 110730451: abscisic acid receptor PYL12-like [K14496]
- 110733886: abscisic acid receptor PYL4-like [K14496]
- 110690946: probable protein phosphatase 2C 6 [K14497; EC 3.1.3.16]
- 110696088: probable protein phosphatase 2C 8 [K14497; EC 3.1.3.16]
- 110712016: probable protein phosphatase 2C 50 [K14497; EC 3.1.3.16]
- 110719675: probable protein phosphatase 2C 8 [K14497; EC 3.1.3.16]
- 110722303: protein phosphatase 2C 37-like [K14497; EC 3.1.3.16]
- 110733331: protein phosphatase 2C 37-like [K14497; EC 3.1.3.16]
- 110700137: serine/threonine-protein kinase SAPK7-like [K14498; EC 2.7.11.1]
- 110718285: serine/threonine-protein kinase SRK2I-like [K14498; EC 2.7.11.1]
- 110732426: serine/threonine-protein kinase SAPK3-like [K14498; EC 2.7.11.1]
- 110696559: BRI1 kinase inhibitor 1-like [K14499]
- 110719518: probable serine/threonine-protein kinase At5g41260 isoform X1 [K14500; EC 2.7.11.1]
- 110686390: protein BRASSINAZOLE-RESISTANT 1-like [K14503]
- 110707249: xyloglucan endotransglucosylase/hydrolase 2-like [K14504; EC 2.4.1.207]
- 110709626: probable xyloglucan endotransglucosylase/hydrolase protein 23 [K14504; EC 2.4.1.207]
- 110712159: probable xyloglucan endotransglucosylase/hydrolase protein 23 [K14504; EC 2.4.1.207]
- 110682574: cyclin-D3-1-like [K14505]
- 110701729: cyclin-D3-1-like [K14505]
- 110683051: BTB/POZ domain and ankyrin repeat-containing protein NPR1-like [K14508]
- 110710576: regulatory protein NPR5-like [K14508]
- 110712842: regulatory protein NPR5-like [K14508]
- 110713004: BTB/POZ domain and ankyrin repeat-containing protein NPR1-like [K14508]
- 110689785: probable ethylene response sensor 1 [K14509; EC 2.7.13.-]
- 110727942: probable ethylene response sensor 1 [K14509; EC 2.7.13.-]
- 110729320: ethylene receptor-like [K14509; EC 2.7.13.-]
- 110737158: protein EIN4-like [K14509; EC 2.7.13.-]
- 110739076: probable ethylene response sensor 1 [K14509; EC 2.7.13.-]
- 110738704: mitogen-activated protein kinase homolog MMK1-like [K14512; EC 2.7.11.24]
- 110696496: LOW QUALITY PROTEIN: ethylene-insensitive protein 2-like [K14513]
- 110686605: ETHYLENE INSENSITIVE 3-like 3 protein [K14514]
- 110705077: EIN3-binding F-box protein 1-like [K14515]
- 110707954: EIN3-binding F-box protein 2-like [K14515]
- 110725630: EIN3-binding F-box protein 1-like [K14515]
- 110733587: EIN3-binding F-box protein 1-like [K14515]
- 110718161: ethylene-responsive transcription factor 1B-like [K14516]
- 110733129: ethylene-responsive transcription factor 1B-like [K14516]
- 110700658: transcription factor PIF7-like [K16189]
- 110701605: mitogen-activated protein kinase 3-like [K20536; EC 2.7.11.24]
- 110694945: auxin-binding protein [K27415]
- 110684078: U-box domain-containing protein 13-like [K27628; EC 2.3.2.27]
- 110688442: U-box domain-containing protein 13-like isoform X1 [K27628; EC 2.3.2.27]
